Gluconeogenesis in Acaryochloris marina MBIC11017

Genome GCF_000018105.1 (Cyanobacteriota); 3 of 6 orthologous groups present.

- PpsA, Phosphoenolpyruvate synthase/pyruvate phosphate dikinase (COG0574; EC 2.7.9.1;EC 2.7.9.2): AM1_RS01910 (WP_012161103.1, 841 aa), AM1_RS07340 (WP_012162185.1, 816 aa), AM1_RS10560 (WP_012162830.1, 775 aa), AM1_RS20840 (WP_012164876.1, 427 aa), AM1_RS34050 (WP_012167722.1, 837 aa)
- Fbp, Fructose-1,6-bisphosphatase (COG0158; EC 3.1.3.11): AM1_RS13025 (WP_012163312.1, 357 aa), AM1_RS28430 (WP_012166429.1, 331 aa)
- SuhB, Archaeal fructose-1,6-bisphosphatase (COG0483; EC 3.1.3.11): AM1_RS02575 (WP_012161239.1, 271 aa), AM1_RS18095 (WP_012164329.1, 277 aa), AM1_RS26780 (WP_012166083.1, 293 aa)
Not found in this genome: PckA (COG1866), PckG (COG1274), FbpC (COG3855)
